3,8-divinyl-chlorophyllide a biosynthesis II (anaerobic) in Chlorella ohadii
Subsystem of Chlorella Ohadii GEM (fayazsoleymani/c_ohadii_GEM), a genome-scale metabolic model of Chlorella ohadii. It holds 3 reactions and 10 genes.
The model file names no subsystems; reactions are grouped by the subsystem or pathway that their identifiers have in BiGG, VMH, KEGG or MetaCyc, so a group may be only a fragment of its pathway.

reaction | equation | compartment | EC | gene rule | PMID
RXN-MG-PROTOPORPHYRIN-METHYLESTER-SYN: magnesium protoporphyrin IX methyltransferase;S-adenosyl-L-methionine:Mg-protoporphyrin IX methyltransferase | Mg-protoporphyrin [cytoplasm] + S-adenosyl-L-methionine [cytoplasm] + 0.00303491 prot_KAI7840079.1 [0] → S-adenosyl-L-homocysteine [cytoplasm] + magnesium-protoporphyrin IX 13-monomethyl ester [cytoplasm] | several | 2.1.1.11 | KAI7840756.1 | -
arm_RXN1F-20: magnesium chelatase | Mg2+ [cytoplasm] + protoporphyrin IX [cytoplasm] + H2O [cytoplasm] + ATP [cytoplasm] → pmet_RXN1F-20 [0] | several | 6.6.1.1 | KAI7835947.1 and KAI7837357.1 and KAI7837358.1 and KAI7841366.1 and KAI7841367.1 and KAI7841831.1 and KAI7843691.1 and KAI7843692.1 | -
RXNQT-4171: methylthioalkylmalate dehydrogenase | NAD+ [mitochondrion] + 3-[(5'-methylsulfanyl)pentyl]malate [mitochondrion] + 1.01336e-05 prot_KAI7842066.1 [0] → CO2 [mitochondrion] + NADH [mitochondrion] + 8-(methylsulfanyl)-2-oxooctanoate [mitochondrion] | several | 1.1.1.85 | KAI7839151.1 | -